Lactobacillus plantarum subsp. argentoratensis DSM 16365 (Tjmoutinho/Lactobacillus): Naphthalene degradation
Organism: Lactiplantibacillus argentoratensis DSM 16365
7 reactions and 6 genes.
The model file names no subsystems; reactions are grouped by the subsystem or pathway that their identifiers have in BiGG, VMH, KEGG or MetaCyc, so a group may be only a fragment of its pathway.

- H2O + NAD + 3-Methylsalicylaldehyde ⇌ NADH + 2 H+ + 3-Methylsalicylate in the cytosol. rxn04723 (EC 1.2.1.-), encoded by 1423831_._3_._peg_._1542.
- NAD + (2-Naphthyl)methanol ⇌ NADH + H+ + 2-Naphthaldehyde in the cytosol. (2-naphthyl)methanol:NAD+ oxidoreductase (EC 1.1.1.1), encoded by 1423831_._3_._peg_._120 or 1423831_._3_._peg_._1286 or 1423831_._3_._peg_._147 or 1423831_._3_._peg_._2429 or 1423831_._3_._peg_._432.
- H2O + NAD + 2-Naphthaldehyde ⇌ NADH + 2 H+ + 2-Naphthoic acid in the cytosol. rxn04737 (EC 1.2.1.-), encoded by 1423831_._3_._peg_._1542.
- H2O + NAD + Salicylaldehyde ⇌ NADH + 2 H+ + SALC in the cytosol. salicylaldehyde:NAD+ oxidoreductase (EC 1.2.1.-, 1.2.1.65), encoded by 1423831_._3_._peg_._1542.
- NAD + 1-Naphthalenemethanol ⇌ NADH + H+ + 1-Naphthaldehyde in the cytosol. 1-hydroxymethylnaphthalene:NAD+ oxidoreductase (EC 1.1.1.1), encoded by 1423831_._3_._peg_._120 or 1423831_._3_._peg_._1286 or 1423831_._3_._peg_._147 or 1423831_._3_._peg_._2429 or 1423831_._3_._peg_._432.
- H2O + NAD + 1-Naphthaldehyde ⇌ NADH + 2 H+ + 1-Naphthoic acid in the cytosol. rxn04727 (EC 1.2.1.-), encoded by 1423831_._3_._peg_._1542.
- H2O + NAD + 4-Hydroxymethylsalicylaldehyde ⇌ NADH + 2 H+ + 4-Hydroxymethylsalicylate in the cytosol. rxn04744 (EC 1.2.1.-), encoded by 1423831_._3_._peg_._1542.